Buchnera aphidicola str. Bp (Baizongia pistaciae)

Carbohydrate-active enzymes of this genome, by CAZy family (locus or protein name [GenBank protein]).
Taxonomy ID: 224915
Lineage: cellular organisms; Bacteria; Pseudomonadati; Pseudomonadota; Gammaproteobacteria; Enterobacterales; Erwiniaceae; Buchnera; Buchnera aphidicola; Buchnera aphidicola (Baizongia pistaciae)
Glycoside Hydrolases (GH) in 1 proteins; GlycosylTransferases (GT) in 3 proteins

GH23 (1): MltE [AAO26972.1]
GT28 (1): MurG [AAO26930.1]
GT51 (1): MrcB [AAO26918.1]
GT119 (1): bbp_199 (FtsW) [AAO26931.1]